Phospholipid metabolism in Pseudoatta argentina

Class: Lipid metabolism. Proteins placed by automatic annotation (unreviewed entries).

Other members. Genes: Plpp4 (G6Z78_0010566, A0A836F467), Lpcat (G6Z78_0007127, A0A836FVC4)
